AMP biosynthesis via salvage pathway in Mesorhizobium neociceri

Class: Purine metabolism. Proteins placed by automatic annotation (unreviewed entries).

Sub-pathway: AMP from ADP
Step 1 of 1: adenylate kinase (EC 2.7.4.3). Genes: adk (H0241_32980, A0A838BFW0)
  AMP + ATP = 2 ADP [RHEA:12973]

Sub-pathway: AMP from adenine
Step 1 of 1: adenine phosphoribosyltransferase (EC 2.4.2.7). Genes: apt (H0241_17175, A0A838B7M9)
  AMP + diphosphate = 5-phospho-alpha-D-ribose 1-diphosphate + adenine [RHEA:16609]
